Organism: Hansenula ciferrii. Proteins placed by automatic annotation (unreviewed entries).

Member: 2-methoxy-6-polyprenyl-1,4-benzoquinol methylase (EC 2.1.1.201). Genes: COQ5 (BN7_6212, K0KZN0)
  a 2-methoxy-6-(all-trans-polyprenyl)benzene-1,4-diol + S-adenosyl-L-methionine = a 5-methoxy-2-methyl-3-(all-trans-polyprenyl)benzene-1,4-diol + S-adenosyl-L-homocysteine + H(+) [RHEA:28286]
Member: 3-demethylubiquinol 3-O-methyltransferase (EC 2.1.1.64); polyprenyldihydroxybenzoate methyltransferase (EC 2.1.1.114). Genes: COQ3 (BN7_2302, K0KNT8)
  a 3-demethylubiquinol + S-adenosyl-L-methionine = a ubiquinol + S-adenosyl-L-homocysteine + H(+) [RHEA:44380]
  a 3-demethylubiquinone + S-adenosyl-L-methionine = a ubiquinone + S-adenosyl-L-homocysteine [RHEA:81215]
  a 3,4-dihydroxy-5-(all-trans-polyprenyl)benzoate + S-adenosyl-L-methionine = a 4-hydroxy-3-methoxy-5-(all-trans-polyprenyl)benzoate + S-adenosyl-L-homocysteine + H(+) [RHEA:44452]
Member: 4-hydroxybenzoate polyprenyltransferase (EC 2.5.1.39). Genes: COQ2 (BN7_1922, K0KJR1)
  an all-trans-polyprenyl diphosphate + 4-hydroxybenzoate = a 4-hydroxy-3-(all-trans-polyprenyl)benzoate + diphosphate [RHEA:44504]
Member: 3-demethoxyubiquinol 3-hydroxylase (EC 1.14.99.60). Genes: COQ7 (BN7_820, K0KJM6)
  a 5-methoxy-2-methyl-3-(all-trans-polyprenyl)benzene-1,4-diol + AH2 + O2 = a 3-demethylubiquinol + A + H2O [RHEA:50908]
Member: 4-hydroxy-3-methoxy-5-polyprenylbenzoate decarboxylase (EC 4.1.1.130). Genes: COQ4 (BN7_1169, K0KKI1)
  a 4-hydroxy-3-methoxy-5-(all-trans-polyprenyl)benzoate + H(+) = a 2-methoxy-6-(all-trans-polyprenyl)phenol + CO2 [RHEA:81179]
Member: 2-methoxy-6-polyprenylphenol 4-hydroxylase (EC 1.14.15.46); 4-hydroxy-3-polyprenylbenzoate 5-hydroxylase (EC 1.14.15.45). Genes: COQ6 (BN7_1705b, K0KGQ4)
  a 2-methoxy-6-(all-trans-polyprenyl)phenol + 2 reduced [2Fe-2S]-[ferredoxin] + O2 + 2 H(+) = a 2-methoxy-6-(all-trans-polyprenyl)benzene-1,4-diol + 2 oxidized [2Fe-2S]-[ferredoxin] + H2O [RHEA:81183]
  a 4-hydroxy-3-(all-trans-polyprenyl)benzoate + 2 reduced [2Fe-2S]-[ferredoxin] + O2 + 2 H(+) = a 3,4-dihydroxy-5-(all-trans-polyprenyl)benzoate + 2 oxidized [2Fe-2S]-[ferredoxin] + H2O [RHEA:81195]
Other members. Genes: COG9 (BN7_874, K0K8Z9)

Pathway: ubiquinone biosynthesis (cofactor biosynthesis) in Hansenula ciferrii.
